# RNA biosynthesis > transcriptional regulation > transcriptional co-activator (P15)

Organism: Zea mays
Source: MapMan bin assignment (PLAZA 5.0)

Genes assigned to this bin (3):
- LOC100285609 (RNA polymerase II transcriptional coactivator KELP)
- LOC100286301 (uncharacterized LOC100286301)
- LOC100384655 (uncharacterized LOC100384655)

Identifier: 15.5.53
Parent bin: RNA biosynthesis > transcriptional regulation
